A KEGG organism pathway
Organism: Brugia malayi (filaria) (Eukaryotes > Animals > other Ecdysozoa > Nematodes)
The steps and any description are KEGG's general ones. This genome's genes are matched to them by orthology.

## Reaction sequence 1 (genes listed for only part of it)
(1) D-Glucose 1-phosphate => UDP-glucose. UTP + D-Glucose 1-phosphate <=> Diphosphate + UDP-glucose (R00289, EC 2.7.7.9). Catalysed by UTP--glucose-1-phosphate uridylyltransferase: Bm13963 (BM_BM13963), Bm9531 (BM_BM9531).
(2) UDP-glucose => Amylose. UDP-glucose + Amylose <=> UDP + Amylose (R00292, EC 2.4.1.11). Catalysed by glycogen synthase: Bm7873 (BM_BM7873).
(3) From the substrate of step 1: D-Glucose 1-phosphate => ADP-glucose. Reaction R00948. No gene is listed for this step.
(4) ADP-glucose => Amylose. Reaction R02421. No gene is listed for this step.
(5) Amylose <=> Starch (R02110, EC 2.4.1.18). Catalysed by 1,4-alpha-glucan branching enzyme: Bm5528 (BM_BM5528).

## Reaction sequence 2
(1) Starch => D-Glucose 1-phosphate. Starch + Orthophosphate <=> Amylose + D-Glucose 1-phosphate (R02111, EC 2.4.1.1). Catalysed by glycogen phosphorylase: Bma-pygl-1 (BM_BM5931); glycogen debranching enzyme: Bma-agl-1 (BM_BM5241).
(2) D-Glucose 1-phosphate <=> D-Glucose 6-phosphate (R08639, EC 5.4.2.2). Catalysed by phosphoglucomutase: Bm13746 (BM_BM13746).

## Further reactions
D-Glucose => D-Glucose 6-phosphate. ATP + D-Glucose <=> ADP + D-Glucose 6-phosphate (R00299, EC 2.7.1.1). Catalysed by hexokinase: Bma-hxk-1.1 (BM_BM12811).
alpha,alpha-Trehalose => D-Glucose. alpha,alpha-Trehalose + H2O <=> 2 D-Glucose (R00010, EC 3.2.1.28). Catalysed by alpha,alpha-trehalase: Bma-tre-4 (BM_BM3379), Bma-tre-2 (BM_BM5570), Bma-tre-3.1 (BM_BM6193), Bma-tre-1 (BM_BM13745), Bma-tre-3.3 (BM_BM1535), Bma-tre-5.2 (BM_BM2327).
D-Fructose => D-Fructose 6-phosphate. ATP + D-Fructose <=> ADP + D-Fructose 6-phosphate (R00760, EC 2.7.1.1). Catalysed by hexokinase: Bma-hxk-1.1.

## Other genes on the map
Bm6539 (BM_BM6539): Phosphoglucomutase/phosphomannomutase, C-terminal domain containing protein [K15779; EC 5.4.2.2, 5.4.2.7]

## Compounds on the reference map, across all species
UDP-glucose; D-Glucose; D-Fructose 6-phosphate; Sucrose; D-Glucose 6-phosphate; D-Fructose; D-Glucose 1-phosphate; Cellobiose; Maltose; Isomaltose; Starch; Dextran; GDP-glucose; ADP-glucose; CDP-glucose; beta-D-Glucose 1-phosphate; alpha,alpha'-Trehalose 6-phosphate; Amylose; Dextrin; Cellulose; beta-D-Glucoside; 1,3-beta-D-Glucan; Cyclomaltodextrin; alpha,alpha-Trehalose; alpha-D-Glucose 1,6-bisphosphate; Levanbiose; Cellodextrin; Maltodextrin; Sucrose 6'-phosphate; Maltose 6'-phosphate; (2,1-beta-D-Fructosyl)n; 6-Phospho-beta-D-glucosyl-(1,4)-D-glucose; 3-Ketosucrose; Levan; 1-alpha-D-[(1->4)-alpha-D-Glucosyl](n-1)-alpha-D-glucopyranoside; Sucrose 6-phosphate; alpha-Maltose 1-phosphate

This pathway is Starch and sucrose metabolism - Brugia malayi (filaria).
KEGG pathway bmy00500
Class: Metabolism > Carbohydrate metabolism

## Modules complete in this genome
Glycogen degradation, glycogen => glucose-6P (M00855)
Glycogen biosynthesis, glucose-1P => glycogen/starch (M00854)

## Related pathways
Glycolysis / Gluconeogenesis; Amino sugar and nucleotide sugar metabolism
